CTP biosynthesis via de novo pathway in Aestuariispira insulae

Class: Pyrimidine metabolism. Proteins placed by automatic annotation (unreviewed entries).

Sub-pathway: UDP from UMP (UMPK route)
Step 1 of 1: UMP kinase (EC 2.7.4.22). Genes: pyrH (DFP90_10182, A0A3D9HV37)
  UMP + ATP = UDP + ADP [RHEA:24400]

Sub-pathway: CTP from UDP
Step 2 of 2: CTP synthase (glutamine hydrolyzing) (EC 6.3.4.2). Genes: pyrG (DFP90_10154, A0A3D9HUV0)
  UTP + L-glutamine + ATP + H2O = CTP + L-glutamate + ADP + phosphate + 2 H(+) [RHEA:26426]
  UTP + NH4(+) + ATP = CTP + ADP + phosphate + 2 H(+) [RHEA:16597]
  L-glutamine + H2O = L-glutamate + NH4(+) [RHEA:15889]

Not placed at a step:
Other members. Genes: DFP90_101579 (A0A3D9HWJ5)
